Organism: Roseovarius nanhaiticus. Proteins placed by automatic annotation (unreviewed entries).

Sub-pathway: phosphatidylethanolamine from CDP-diacylglycerol
Step 2 of 2: phosphatidylserine decarboxylase (EC 4.1.1.65). Genes: psd (SAMN05421666_0906, A0A1N7FBX5)
  a 1,2-diacyl-sn-glycero-3-phospho-L-serine + H(+) = a 1,2-diacyl-sn-glycero-3-phosphoethanolamine + CO2 [RHEA:20828]

Pathway: phosphatidylethanolamine biosynthesis (phospholipid metabolism) in Roseovarius nanhaiticus.
